Pathway: Porphyrin metabolism - Ancylobacter sp. TS-1
KEGG pathway anc00860
Organism: Ancylobacter sp. TS-1 (Prokaryotes > Bacteria > Alphaproteobacteria > Ancylobacter)
Genes are placed on KEGG's reference pathway by orthology. The organism may not use every step.
Class: Metabolism > Metabolism of cofactors and vitamins

Porphyrins are a group of chemical compounds with the backbone ring structure consisting of four linked pyrrole units. Metal complexes of porphyrins, as well as those of corrinoids with the one-carbon shorter ring structure, play important biological roles. They include iron-containing heme, magnesium-containing chlorophyll, nickel-containing coenzyme F430 and cobalt-containing cobamide (such as vitamin B12 coenzyme) as shown in this map.

[Cobalamin biosynthesis, aerobic, uroporphyrinogen III => precorrin 2 => cobyrinate a,c-diamide (module M00925, partly present)]
1. Uroporphyrinogen III => Precorrin 2. 2 S-Adenosyl-L-methionine + Uroporphyrinogen III <=> 2 S-Adenosyl-L-homocysteine + Precorrin 2 (R03194, EC 2.1.1.107). Catalysed by uroporphyrin-III C-methyltransferase / precorrin-2 dehydrogenase / sirohydrochlorin ferrochelatase: cobA (GBB76_14995).
2. Precorrin 2 => Precorrin 3A. S-Adenosyl-L-methionine + Precorrin 2 <=> S-Adenosyl-L-homocysteine + Precorrin 3A + H+ (R03948, EC 2.1.1.130). Catalysed by precorrin-2/cobalt-factor-2 C20-methyltransferase: GBB76_07560.
3. Precorrin 3A => Precorrin 3B. Precorrin 3A + Oxygen + NADH + H+ <=> Precorrin 3B + NAD+ + H2O (R05217, EC 1.14.13.83). Catalysed by precorrin-3B synthase: cobG (GBB76_07570).
4. Precorrin 3B => Precorrin 4. S-Adenosyl-L-methionine + Precorrin 3B <=> S-Adenosyl-L-homocysteine + Precorrin 4 (R05180, EC 2.1.1.131). Catalysed by precorrin-3B C17-methyltransferase / cobalt-factor III methyltransferase: GBB76_07555.
5. Precorrin 4 => Precorrin 5. S-Adenosyl-L-methionine + Precorrin 4 <=> S-Adenosyl-L-homocysteine + Precorrin 5 (R05181, EC 2.1.1.133). Catalysed by precorrin-4/cobalt-precorrin-4 C11-methyltransferase: cobM (GBB76_07535).
6. Precorrin 5 => Precorrin 6X. Precorrin 6X + Acetate + S-Adenosyl-L-homocysteine <=> Precorrin 5 + S-Adenosyl-L-methionine + H2O (R05219, EC 2.1.1.152). Catalysed by precorrin-6A synthase: GBB76_13140.
7. Precorrin 6X => Precorrin 6Y. Precorrin 6Y + NADP+ <=> Precorrin 6X + NADPH + H+ (R05150, EC 1.3.1.54). Catalysed by precorrin-6A/cobalt-precorrin-6A reductase: GBB76_07550.
8. Precorrin 6Y => Precorrin 8X. 2 S-Adenosyl-L-methionine + Precorrin 6Y <=> 2 S-Adenosyl-L-homocysteine + Precorrin 8X + CO2 (R05149, EC 2.1.1.132). Catalysed by precorrin-6B C5,15-methyltransferase / cobalt-precorrin-6B C5,C15-methyltransferase: cbiE (GBB76_07545).
9. Precorrin 8X <=> Hydrogenobyrinate (R05177, EC 5.4.99.61). Catalysed by precorrin-8X/cobalt-precorrin-8 methylmutase: GBB76_07565.
10. Hydrogenobyrinate => Hydrogenobyrinate a,c diamide. Hydrogenobyrinate + 2 L-Glutamine + 2 ATP + 2 H2O <=> Hydrogenobyrinate a,c diamide + 2 Orthophosphate + 2 L-Glutamate + 2 ADP (R05224, EC 6.3.5.9). Catalysed by cobyrinic acid a,c-diamide synthase: GBB76_07530.
11. Hydrogenobyrinate a,c diamide => Cob(II)yrinate a,c diamide. Hydrogenobyrinate a,c diamide + Cobalt ion + ATP + H2O <=> Cob(II)yrinate a,c diamide + Orthophosphate + ADP + H+ (R05227, EC 6.6.1.2). Catalysed by cobaltochelatase CobN: cobN (GBB76_07575); cobaltochelatase CobS: cobS (GBB76_08530).

[Cobalamin biosynthesis, anaerobic, uroporphyrinogen III => sirohydrochlorin => cobyrinate a,c-diamide (module M00924, partly present)]
1. Uroporphyrinogen III => Precorrin 2. Reaction R03194 (cobA), as in step 1 of module M00925.
2. Precorrin 2 => Sirohydrochlorin. Precorrin 2 + NAD+ <=> Sirohydrochlorin + NADH + H+ (R03947, EC 1.3.1.76). Catalysed by uroporphyrin-III C-methyltransferase / precorrin-2 dehydrogenase / sirohydrochlorin ferrochelatase: cobA.
3. Sirohydrochlorin => Cobalt-sirohydrochlorin. Reaction R05807. No gene is listed for this step.
4. Cobalt-sirohydrochlorin => Cobalt-factor III. Cobalt-sirohydrochlorin + S-Adenosyl-L-methionine <=> Cobalt-factor III + S-Adenosyl-L-homocysteine (R05808, EC 2.1.1.151). Catalysed by precorrin-2/cobalt-factor-2 C20-methyltransferase: GBB76_07560.
5. Cobalt-factor III => Cobalt-precorrin 4. S-Adenosyl-L-methionine + Cobalt-factor III + Reduced acceptor <=> S-Adenosyl-L-homocysteine + Cobalt-precorrin 4 + Acceptor (R11580, EC 2.1.1.272). Catalysed by precorrin-3B C17-methyltransferase / cobalt-factor III methyltransferase: GBB76_07555.
6. Cobalt-precorrin 4 => Cobalt-precorrin 5A. Cobalt-precorrin 4 + S-Adenosyl-L-methionine <=> Cobalt-precorrin 5A + S-Adenosyl-L-homocysteine (R05810, EC 2.1.1.271). Catalysed by precorrin-4/cobalt-precorrin-4 C11-methyltransferase: cobM.
7. Cobalt-precorrin 5A => Cobalt-precorrin 5B. Cobalt-precorrin 5A + H2O <=> Cobalt-precorrin 5B + Acetaldehyde (R07772, EC 3.7.1.12). Catalysed by cobalt-precorrin 5A hydrolase: GBB76_07540.
8. Cobalt-precorrin 5B => Cobalt-precorrin 6. Reaction R07773. No gene is listed for this step.
9. Cobalt-precorrin 6 => Cobalt-dihydro-precorrin 6. Cobalt-precorrin 6 + NADH + H+ <=> Cobalt-dihydro-precorrin 6 + NAD+ (R05812, EC 1.3.1.106). Catalysed by precorrin-6A/cobalt-precorrin-6A reductase: GBB76_07550.
10. Cobalt-dihydro-precorrin 6 => Cobalt-precorrin 7. Cobalt-dihydro-precorrin 6 + S-Adenosyl-L-methionine <=> Cobalt-precorrin 7 + S-Adenosyl-L-homocysteine + CO2 (R07774, EC 2.1.1.196). Catalysed by precorrin-6B C5,15-methyltransferase / cobalt-precorrin-6B C5,C15-methyltransferase: cbiE.
11. Cobalt-precorrin 7 => Cobalt-precorrin 8. Cobalt-precorrin 7 + S-Adenosyl-L-methionine <=> Cobalt-precorrin 8 + S-Adenosyl-L-homocysteine (R07775, EC 2.1.1.289). Catalysed by precorrin-6B C5,15-methyltransferase / cobalt-precorrin-6B C5,C15-methyltransferase: cbiE.
12. Cobalt-precorrin 8 <=> Cobyrinate (R05814, EC 5.4.99.60). Catalysed by precorrin-8X/cobalt-precorrin-8 methylmutase: GBB76_07565.
13. Cobyrinate => Cob(II)yrinate a,c diamide. Cobyrinate + 2 L-Glutamine + 2 ATP + 2 H2O <=> Cob(II)yrinate a,c diamide + 2 L-Glutamate + 2 ADP + 2 Orthophosphate (R05815, EC 6.3.5.11). Catalysed by cobyrinic acid a,c-diamide synthase: GBB76_07530.

[Heme biosynthesis, plants and bacteria, glutamate => heme (module M00121, partly present)]
1. L-Glutamate => L-Glutamyl-tRNA(Glu). tRNA(Glu) + L-Glutamate + ATP <=> L-Glutamyl-tRNA(Glu) + Diphosphate + AMP (R05578, EC 6.1.1.17). Catalysed by glutamyl-tRNA synthetase: GBB76_01310, GBB76_04725.
2. L-Glutamyl-tRNA(Glu) => (S)-4-Amino-5-oxopentanoate. Reaction R04109. No gene is listed for this step.
3. (S)-4-Amino-5-oxopentanoate => 5-Aminolevulinate. 5-Aminolevulinate <=> (S)-4-Amino-5-oxopentanoate (R02272, EC 5.4.3.8). Catalysed by glutamate-1-semialdehyde 2,1-aminomutase: GBB76_01415.
4. 5-Aminolevulinate => Porphobilinogen. 2 5-Aminolevulinate <=> Porphobilinogen + 2 H2O (R00036, EC 4.2.1.24). Catalysed by porphobilinogen synthase: hemB (GBB76_03675).
5. Porphobilinogen => Hydroxymethylbilane. 4 Porphobilinogen + H2O <=> Hydroxymethylbilane + 4 Ammonia (R00084, EC 2.5.1.61). Catalysed by hydroxymethylbilane synthase: hemC (GBB76_08555).
6. Hydroxymethylbilane => Uroporphyrinogen III. Hydroxymethylbilane <=> Uroporphyrinogen III + H2O (R03165, EC 4.2.1.75). Catalysed by uroporphyrinogen-III synthase: GBB76_08550.
7. Uroporphyrinogen III => Coproporphyrinogen III. Uroporphyrinogen III <=> Coproporphyrinogen III + 4 CO2 (R03197, EC 4.1.1.37). Catalysed by uroporphyrinogen decarboxylase: GBB76_12835.
8. Coproporphyrinogen III => Protoporphyrinogen IX. Coproporphyrinogen III + Oxygen <=> Protoporphyrinogen IX + 2 CO2 + 2 H2O (R03220, EC 1.3.3.3). Catalysed by coproporphyrinogen III oxidase: hemF (GBB76_07160). Alternatively: Coproporphyrinogen III + 2 S-Adenosyl-L-methionine <=> Protoporphyrinogen IX + 2 CO2 + 2 L-Methionine + 2 5'-Deoxyadenosine (R06895, EC 1.3.98.3). Catalysed by oxygen-independent coproporphyrinogen III oxidase: hemN (GBB76_15400).
9. Protoporphyrinogen IX => Protoporphyrin. Protoporphyrinogen IX + 3 Acceptor <=> Protoporphyrin + 3 Reduced acceptor (R12605, EC 1.3.99.-). Catalysed by protoporphyrinogen IX oxidase: hemJ (GBB76_12830).
10. Protoporphyrin => Heme. Protoporphyrin + Fe2+ <=> Heme + 2 H+ (R00310, EC 4.98.1.1). Catalysed by protoporphyrin/coproporphyrin ferrochelatase: GBB76_13180.

[Cobalamin biosynthesis, cobyrinate a,c-diamide => cobalamin (module M00122, partly present)]
1. Cob(II)yrinate a,c diamide => Adenosyl cobyrinate a,c diamide. 2 ATP + 2 Cob(II)yrinate a,c diamide + [Reduced NADPH---hemoprotein reductase] <=> 2 Triphosphate + 2 Adenosyl cobyrinate a,c diamide + [Oxidized NADPH---hemoprotein reductase] (R12184, EC 2.5.1.17). Catalysed by cob(I)alamin adenosyltransferase: GBB76_11365; cob(I)alamin adenosyltransferase: cobO (GBB76_07600).
2. Adenosyl cobyrinate a,c diamide => Adenosyl cobyrinate hexaamide. Adenosyl cobyrinate a,c diamide + 4 L-Glutamine + 4 ATP + 4 H2O <=> Adenosyl cobyrinate hexaamide + 4 L-Glutamate + 4 Orthophosphate + 4 ADP (R05225, EC 6.3.5.10). Catalysed by adenosylcobyric acid synthase: GBB76_07610.
3. Adenosyl cobyrinate hexaamide => Adenosyl cobinamide. ATP + Adenosyl cobyrinate hexaamide + (R)-1-Aminopropan-2-ol <=> ADP + Orthophosphate + Adenosyl cobinamide (R07302, EC 6.3.1.10). Catalysed by adenosylcobinamide-phosphate synthase: cobD (GBB76_07615).
4. Adenosyl cobinamide => Adenosyl cobinamide phosphate. Adenosyl cobinamide + ATP <=> Adenosyl cobinamide phosphate + ADP (R05221, EC 2.7.1.156). Catalysed by adenosylcobinamide kinase / adenosylcobinamide-phosphate guanylyltransferase: cobU (GBB76_07595). Alternatively: Adenosyl cobinamide + GTP <=> Adenosyl cobinamide phosphate + GDP (R06558, EC 2.7.1.156). Catalysed by adenosylcobinamide kinase / adenosylcobinamide-phosphate guanylyltransferase: cobU.
* Alternative to steps 3-4: Adenosyl cobyrinate hexaamide => Adenosyl cobinamide phosphate. Adenosyl cobyrinate hexaamide + D-1-Aminopropan-2-ol O-phosphate + ATP <=> Adenosyl cobinamide phosphate + ADP + Orthophosphate (R06529, EC 6.3.1.10). Catalysed by adenosylcobinamide-phosphate synthase: cobD.
5. Adenosyl cobinamide phosphate => Adenosine-GDP-cobinamide. Adenosyl cobinamide phosphate + GTP <=> Adenosine-GDP-cobinamide + Diphosphate (R05222, EC 2.7.7.62). Catalysed by adenosylcobinamide kinase / adenosylcobinamide-phosphate guanylyltransferase: cobU.
6. New starting compound: Dimethylbenzimidazole => N1-(5-Phospho-alpha-D-ribosyl)-5,6-dimethylbenzimidazole. Nicotinate D-ribonucleotide + Dimethylbenzimidazole <=> Nicotinate + N1-(5-Phospho-alpha-D-ribosyl)-5,6-dimethylbenzimidazole + H+ (R04148, EC 2.4.2.21). Catalysed by nicotinate-nucleotide--dimethylbenzimidazole phosphoribosyltransferase: cobT (GBB76_01140).
7. N1-(5-Phospho-alpha-D-ribosyl)-5,6-dimethylbenzimidazole => alpha-Ribazole. Reaction R04594. No gene is listed for this step.
8. Adenosine-GDP-cobinamide + alpha-Ribazole => Cobamide coenzyme. Cobamide coenzyme + GMP <=> Adenosine-GDP-cobinamide + alpha-Ribazole (R05223, EC 2.7.8.26). Catalysed by adenosylcobinamide-GDP ribazoletransferase: cobS (GBB76_01130).

[Further reactions]
* Coproporphyrin III => Fe-coproporphyrin III. Fe-coproporphyrin III + 2 H+ <=> Coproporphyrin III + Fe2+ (R11329, EC 4.99.1.9). Catalysed by protoporphyrin/coproporphyrin ferrochelatase: GBB76_13180.
* Glycine => 5-Aminolevulinate. Succinyl-CoA + Glycine <=> 5-Aminolevulinate + CoA + CO2 (R00830, EC 2.3.1.37). Catalysed by 5-aminolevulinate synthase: hemA (GBB76_15410).
* Sirohydrochlorin => Siroheme. Siroheme + 2 H+ <=> Fe2+ + Sirohydrochlorin (R02864, EC 4.99.1.4). Catalysed by uroporphyrin-III C-methyltransferase / precorrin-2 dehydrogenase / sirohydrochlorin ferrochelatase: cobA.
* Cob(I)yrinate a,c diamide => Adenosyl cobyrinate a,c diamide. Cob(I)yrinate a,c diamide + ATP <=> Adenosyl cobyrinate a,c diamide + Triphosphate (R05220, EC 2.5.1.17). Catalysed by cob(I)alamin adenosyltransferase: GBB76_11365; cob(I)alamin adenosyltransferase: cobO.
* Uroporphyrinogen I => Coproporphyrinogen I. Uroporphyrinogen I <=> Coproporphyrinogen I + 4 CO2 (R04972, EC 4.1.1.37). Catalysed by uroporphyrinogen decarboxylase: GBB76_12835.
* Fe2+ => Fe3+. Oxygen + 4 Fe2+ + 4 H+ <=> 4 Fe3+ + 2 H2O (R00078, EC 1.16.3.1). Catalysed by bacterioferritin: bfr (GBB76_00095).
* Heme => Heme O. Heme + H2O + trans,trans-Farnesyl diphosphate <=> Heme O + Diphosphate (R07411, EC 2.5.1.141). Catalysed by heme o synthase: GBB76_00045.
* Heme O => Heme A. Heme O + H2O + 2 Acceptor <=> Heme A + 2 Reduced acceptor (R07412, EC 1.17.99.9). Catalysed by heme a synthase: GBB76_03820.
* Heme => Biliverdin-IX-delta + Fe2+. Heme + 3 Reduced acceptor + 3 Oxygen <=> Biliverdin-IX-delta + CO + Fe2+ + 3 Acceptor + 3 H2O (R11816, EC 1.14.99.58). Catalysed by heme oxygenase (biliverdin-IX-beta and delta-forming): GBB76_12460; heme oxygenase (biliverdin-IX-beta and delta-forming): GBB76_14625.
* Heme => Biliverdin-IX-beta + Fe2+. Heme + 3 Reduced acceptor + 3 Oxygen <=> Biliverdin-IX-beta + CO + Fe2+ + 3 Acceptor + 3 H2O (R11817, EC 1.14.99.58). Catalysed by heme oxygenase (biliverdin-IX-beta and delta-forming): GBB76_12460; heme oxygenase (biliverdin-IX-beta and delta-forming): GBB76_14625.
* Cob(I)alamin => Cobamide coenzyme. ATP + Cob(I)alamin <=> Triphosphate + Cobamide coenzyme (R01492, EC 2.5.1.17). Catalysed by cob(I)alamin adenosyltransferase: GBB76_11365; cob(I)alamin adenosyltransferase: cobO.
* Cobinamide => Adenosyl cobinamide. ATP + Cobinamide <=> Triphosphate + Adenosyl cobinamide (R07268, EC 2.5.1.17). Catalysed by cob(I)alamin adenosyltransferase: GBB76_11365; cob(I)alamin adenosyltransferase: cobO.

[Compounds on the reference map, across all species]
L-Glutamate; Heme; Glycine; L-Threonine; Cobamide coenzyme; 5-Aminolevulinate; Bilirubin; Biliverdin; Cytochrome c; Cob(II)alamin; Siroheme; Cob(I)alamin; Porphobilinogen; Aquacob(III)alamin; Hydroxymethylbilane; Uroporphyrinogen III; Protoporphyrinogen IX; Hemoglobin; Chlorophyllide; Protoporphyrin; Precorrin 2; Uroporphyrin III; 4,5-Dioxopentanoate; Cyanocobalamin; Protochlorophyllide; L-Glutamyl-tRNA(Glu); Transferrin[Fe(II)]2; Dimethylbenzimidazole; Transferrin[Fe(III)]2; (R)-1-Aminopropan-2-ol; Coproporphyrinogen III; Aminoimidazole ribotide; Magnesium protoporphyrin; (S)-4-Amino-5-oxopentanoate; D-1-Aminopropan-2-ol O-phosphate; Magnesium protoporphyrin monomethyl ester; N1-(5-Phospho-alpha-D-ribosyl)-5,6-dimethylbenzimidazole; Chlorophyll a; Chlorophyll b; Uroporphyrinogen I; Uroporphyrin I; Coproporphyrinogen I; Coproporphyrin I; Coproporphyrin III; Precorrin 3A; Cobyrinate; Cobinamide; alpha-Ribazole; Coenzyme F430; Sirohydrochlorin; Apoferritin; Apotransferrin; Oxyhemoglobin; Myoglobin; Cytochrome a; Catalase; Peroxidase; (3Z)-Phycocyanobilin; Bilirubin beta-diglucuronide; L-Urobilinogen; I-Urobilinogen; D-Urobilinogen; L-Urobilin; Urobilin; D-Urobilin; Pheophytin a; Bacteriopheophytin; (3Z)-Phycoerythrobilin; (3Z)-Phytochromobilin; Precorrin 6Y; Precorrin 6X; Hydrogenobyrinate; Precorrin 3B; Precorrin 4; Precorrin 8X; Precorrin 5; Hydrogenobyrinate a,c diamide; Cob(II)yrinate a,c diamide; Cob(I)yrinate a,c diamide; Adenosyl cobyrinate a,c diamide; Adenosyl cobyrinate hexaamide; Adenosyl cobinamide; Adenosyl cobinamide phosphate; Adenosine-GDP-cobinamide; Bacteriochlorophyll a; Bacteriochlorophyll b; Cobalt-sirohydrochlorin; Cobalt-precorrin 4; Cobalt-precorrin 6; Cobalt-dihydro-precorrin 6; Cobalt-precorrin 8; 15,16-Dihydrobiliverdin; 13(1)-Hydroxy-magnesium-protoporphyrin IX 13-monomethyl ester; 13(1)-Oxo-magnesium-protoporphyrin IX 13-monomethyl ester; Divinylprotochlorophyllide; Divinyl chlorophyllide a; Divinylchlorophyll a; Zn-Bacteriochlorophyll a; L-Threonine O-3-phosphate; Fe2+; Fe3+; Heme A; Heme O; Cobalt-precorrin 5A; Cobalt-precorrin 5B; Cobalt-precorrin 7; 7(1)-Hydroxychlorophyllide a; Chlorophyllide b; Cobalt-factor III; Pheophorbide a; Red chlorophyll catabolite; Pyropheophorbide a; Primary fluorescent chlorophyll catabolite; 7(1)-Hydroxychlorophyll a; 3-Vinylbacteriochlorophyllide a; 3-Hydroxyethylbacteriochlorophyllide a; 3-Hydroxyethylchlorophyllide a; Bacteriochlorophyllide a; Bacteriochlorophyllide b; 8-Ethyl-12-methyl-3-vinylbacteriochlorophyllide d; Bacteriochlorophyllide d; Bacteriochlorophyllide c; Bacteriochlorophyll d; Bacteriochlorophyll c; Ferritin; 5-Oxo-delta-bilirubin; Geranylgeranyl bacteriochlorophyllide a; Fe-coproporphyrin III; 8,12-Diethyl-3-vinylbacteriochlorophyllide d; 12-Ethyl-8-propyl-3-vinylbacteriochlorophyllide d; 12-Ethyl-8-isobutyl-3-vinylbacteriochlorophyllide d; 8-Ethyl-12-methylbacteriochlorophyllide d; 8,12-Diethylbacteriochlorophyllide d; 12-Ethyl-8-propylbacteriochlorophyllide d; 12-Ethyl-8-isobutylbacteriochlorophyllide d; Geranylgeranyl bacteriochlorophyllide b; Nickel-sirohydrochlorin; Nickel-sirohydrochlorin a,c-diamide; 15,17(3)-Seco-F430-17(3)-acid; Bacteriochlorophyllide e; Biliverdin-IX-delta; Biliverdin-IX-beta; 5-Hydroxybenzimidazole; 12,18-Didecarboxysiroheme; Dihydro-heme d1; Heme d1; 5-Methoxybenzimidazole; 5-Methoxy-6-methylbenzimidazole

[Related pathways]
* Purine metabolism; Alanine, aspartate and glutamate metabolism; Glycine, serine and threonine metabolism; Riboflavin metabolism
